Coagulation factor XIa (Coagulation factor XI, F11, UniProt Q9DAT3)

Organism: Mus musculus
Cofactors: Calcium
EC: 3.4.21.27

Function:
Factor XI triggers the middle phase of the intrinsic pathway of blood coagulation by activating factor IX.

Reactions catalysed:
Coagulation factor IX => Coagulation factor IXa

Reactions it takes part in:
Coagulation factor XI => Coagulation factor XIa; catalysed by Coagulation factor XIIa